Organism: Puccinia graminis f. sp. tritici. Proteins placed by automatic annotation (unreviewed entries).

Sub-pathway: isopentenyl diphosphate from (R)-mevalonate
Step 1 of 3: mevalonate kinase (EC 2.7.1.36). Genes: STR3_2 (PGT21_012357, A0A5B0MTP6), STR3_1 (PGT21_010284, A0A5B0N3H1)
  (R)-mevalonate + ATP = (R)-5-phosphomevalonate + ADP + H(+) [RHEA:17065]
Step 2 of 3: phosphomevalonate kinase (EC 2.7.4.2). Genes: ERG8_1 (PGT21_034130, A0A5B0M6S4), ERG8_5 (PGT21_035094, A0A5B0MQV6)
  (R)-5-phosphomevalonate + ATP = (R)-5-diphosphomevalonate + ADP [RHEA:16341]
Step 3 of 3: diphosphomevalonate decarboxylase (EC 4.1.1.33). Genes: MVD1_3 (PGT21_008410, A0A5B0LSZ9), MVD1_2 (PGT21_008258, A0A5B0LTV5), MVD1_1 (PGT21_007118, A0A5B0QFC2)
  (R)-5-diphosphomevalonate + ATP = isopentenyl diphosphate + ADP + CO2 + phosphate [RHEA:23732]

Not placed at a step:
Other members. Genes: ERG8_1 (PGT21_034130, A0A5B0M903)

Pathway: isopentenyl diphosphate biosynthesis via mevalonate pathway (isoprenoid biosynthesis) in Puccinia graminis f. sp. tritici.
